Organism: Strix nigrolineata. Proteins placed by automatic annotation (unreviewed entries).

Member. Genes: Inpp4b_0 (CICNIG_R05658, A0A7K8VJB3)
  1D-myo-inositol 3,4-bisphosphate + H2O = 1D-myo-inositol 3-phosphate + phosphate [RHEA:43388]
Member. Genes: Inpp4a (CICNIG_R00713, A0A7K8VAD2)
  1D-myo-inositol 1,3,4-trisphosphate + H2O = 1D-myo-inositol 1,3-bisphosphate + phosphate [RHEA:43392]
  1D-myo-inositol 3,4-bisphosphate + H2O = 1D-myo-inositol 3-phosphate + phosphate [RHEA:43388]

Pathway: phosphatidylinositol signaling pathway (signal transduction) in Strix nigrolineata.
